One subsystem of EMBL GEMs Proteiniborus ethanoligenes DSM 21650, a genome-scale metabolic model of Proteiniborus ethanoligenes DSM 21650: 17 reactions and 21 genes.
The model file names no subsystems; reactions are grouped by the subsystem or pathway that their identifiers have in BiGG, VMH, KEGG or MetaCyc, so a group may be only a fragment of its pathway.

1. Aspartate carbamoyltransferase, EC 2.1.3.2
   L-Aspartate + Carbamoyl phosphate -> N-Carbamoyl-L-aspartate + H+ + Phosphate  (cytosol)
   Genes: WP_091729059.1 and WP_091729062.1

2. Dihydroorotase, EC 3.5.2.3
   (S)-Dihydroorotate + H2O <-> N-Carbamoyl-L-aspartate + H+  (cytosol)
   Genes: WP_091729065.1 or WP_091730953.1 or WP_091731856.1

3. CTP synthase (glutamine), EC 6.3.4.2
   ATP + L-Glutamine + H2O + UTP -> ADP + CTP + L-Glutamate + 2 H+ + Phosphate  (cytosol)
   Genes: WP_091727205.1

4. Dihydroorotic acid (menaquinone-8)
   (S)-Dihydroorotate + Menaquinone 8 -> Menaquinol 8 + Orotate  (cytosol)
   Genes: WP_091729071.1 and WP_091729073.1

5. Orotate phosphoribosyltransferase, EC 2.4.2.10
   Orotidine 5'-phosphate + Diphosphate <-> Orotate + 5-Phospho-alpha-D-ribose 1-diphosphate  (cytosol)
   Genes: WP_091729076.1

6. Glutamine phosphoribosyldiphosphate amidotransferase, EC 2.4.2.14
   L-Glutamine + H2O + 5-Phospho-alpha-D-ribose 1-diphosphate -> L-Glutamate + Diphosphate + 5-Phospho-beta-D-ribosylamine  (cytosol)
   Genes: WP_091732451.1

7. Phosphoribosylglycinamide synthase, EC 6.3.4.13
   ATP + Glycine + 5-Phospho-beta-D-ribosylamine <-> ADP + N1-(5-Phospho-D-ribosyl)glycinamide + H+ + Phosphate  (cytosol)
   Genes: WP_091732462.1

8. Phosphoribosylglycinamide formyltransferase, EC 2.1.2.2
   10-Formyltetrahydrofolate + N1-(5-Phospho-D-ribosyl)glycinamide <-> N2-Formyl-N1-(5-phospho-D-ribosyl)glycinamide + H+ + 5,6,7,8-Tetrahydrofolate  (cytosol)
   Genes: WP_091732457.1

9. Phosphoribosylformylglycinamidine synthase, EC 6.3.5.3
   ATP + N2-Formyl-N1-(5-phospho-D-ribosyl)glycinamide + L-Glutamine + H2O -> ADP + 2-(Formamido)-N1-(5-phospho-D-ribosyl)acetamidine + L-Glutamate + H+ + Phosphate  (cytosol)
   Genes: WP_091732445.1

10. Phosphoribosylaminoimidazole synthase, EC 6.3.3.1
   ATP + 2-(Formamido)-N1-(5-phospho-D-ribosyl)acetamidine -> ADP + 5-amino-1-(5-phospho-D-ribosyl)imidazole + 2 H+ + Phosphate  (cytosol)
   Genes: WP_091732454.1

11. Phosphoribosylaminoimidazolecarboxamide formyltransferase, EC 2.1.2.3
   10-Formyltetrahydrofolate + 5-Amino-1-(5-Phospho-D-ribosyl)imidazole-4-carboxamide <-> 5-Formamido-1-(5-phospho-D-ribosyl)imidazole-4-carboxamide + 5,6,7,8-Tetrahydrofolate  (cytosol)
   Genes: WP_091732460.1

12. IMP dehydrogenase, EC 1.1.1.205
   H2O + IMP + NAD+ -> H+ + NADH + Xanthosine 5'-phosphate  (cytosol)
   Genes: WP_091732117.1 or WP_091732669.1

13. GMP synthase, EC 6.3.5.2
   ATP + L-Glutamine + H2O + Xanthosine 5'-phosphate -> AMP + L-Glutamate + GMP + 2 H+ + Diphosphate  (cytosol)
   Genes: WP_091732120.1

14. Guanylate kinase  GMPdATP, EC 2.7.4.8
   DATP + GMP <-> DADP + GDP  (cytosol)
   Genes: WP_091729404.1

15. Orotidine-5'-phosphate decarboxylase, EC 4.1.1.23
   H+ + Orotidine 5'-phosphate -> CO2 + UMP  (cytosol)
   Genes: WP_091729068.1

16. Phosphoribosylaminoimidazolesuccinocarboxamide synthase, EC 6.3.2.6
   5-amino-1-(5-phospho-D-ribosyl)imidazole-4-carboxylate + L-Aspartate + ATP -> (S)-2-[5-Amino-1-(5-phospho-D-ribosyl)imidazole-4-carboxamido]succinate + ADP + H+ + Phosphate  (cytosol)
   Genes: WP_091732464.1

17. Adenylosuccinate lyase, EC 4.3.2.2
   (S)-2-[5-Amino-1-(5-phospho-D-ribosyl)imidazole-4-carboxamido]succinate <-> 5-Amino-1-(5-Phospho-D-ribosyl)imidazole-4-carboxamide + Fumarate  (cytosol)

Genes: WP_091732460.1, WP_091729059.1, WP_091729062.1, WP_091727205.1, WP_091729071.1, WP_091729073.1, WP_091729065.1, WP_091730953.1, WP_091731856.1, WP_091732457.1, WP_091729404.1, WP_091732451.1, WP_091732120.1, WP_091732117.1, WP_091732669.1, WP_091729068.1, WP_091729076.1, WP_091732462.1, WP_091732454.1, WP_091732464.1, WP_091732445.1

Subsystem: Purine and Pyrimidine Biosynthesis